Phospholipid metabolism in Novibacillus thermophilus

Class: Lipid metabolism. Proteins placed by automatic annotation (unreviewed entries).

Member: acyl phosphate:glycerol-3-phosphate acyltransferase (EC 2.3.1.275). Genes: plsY (B0W44_03620, A0A1U9K4N8), plsY (B0W44_13730, A0A1U9K9B1)
  an acyl phosphate + sn-glycerol 3-phosphate = a 1-acyl-sn-glycero-3-phosphate + phosphate [RHEA:34075]
Member: phosphate acyltransferase (EC 2.3.1.274). Genes: plsX (B0W44_07050, A0A1U9KBM5)
  a fatty acyl-[ACP] + phosphate = an acyl phosphate + holo-[ACP] [RHEA:42292]
